Organism: Acetobacter oryzoeni. Proteins placed by automatic annotation (unreviewed entries).

Sub-pathway: UDP-alpha-D-glucuronate from UDP-alpha-D-glucose
Step 1 of 1: UDP-glucose 6-dehydrogenase (EC 1.1.1.22). Genes: EOV40_008370 (A0A5B9GKC1)
  UDP-alpha-D-glucose + 2 NAD(+) + H2O = UDP-alpha-D-glucuronate + 2 NADH + 3 H(+) [RHEA:23596]

Pathway: UDP-alpha-D-glucuronate biosynthesis (nucleotide-sugar biosynthesis) in Acetobacter oryzoeni.
